Pathway: Biosynthesis of various plant secondary metabolites - Xanthomonas vasicola pv. vasculorum
KEGG pathway xva00999
Organism: Xanthomonas vasicola pv. vasculorum (Prokaryotes > Bacteria > other Gammaproteobacteria > Xanthomonas)
The steps and any description are KEGG's general ones. This genome's genes are matched to them by orthology.
Class: Metabolism > Biosynthesis of other secondary metabolites

Reactions:
- L-Methionine => S-Adenosyl-L-methionine. Orthophosphate + Diphosphate + S-Adenosyl-L-methionine <=> ATP + L-Methionine + H2O (R00177, EC 2.5.1.6). Catalysed by S-adenosylmethionine synthetase: C7V42_04515.
- cis-beta-D-Glucosyl-2-hydroxycinnamate => cis-2-Hydroxycinnamate. cis-beta-D-Glucosyl-2-hydroxycinnamate + H2O <=> cis-2-Hydroxycinnamate + D-Glucose (R04998, EC 3.2.1.21). Catalysed by beta-glucosidase: C7V42_07880, C7V42_12995, C7V42_15695, C7V42_19905, C7V42_21610.
- 3-Dehydroshikimate => 3,5-Dehydroshikimate. 3-Dehydroshikimate + NADP+ <=> 3,5-Dehydroshikimate + NADPH + H+ (R12885, EC 1.1.1.25). Catalysed by shikimate dehydrogenase: C7V42_20605.
